Organism: Oryza brachyantha
Source: MapMan bin assignment (PLAZA 5.0)

Genes assigned to this bin (2):
- LOC102719697 (translation initiation factor IF-2-like)
- OB09G20430

MapMan bin: RNA processing > RNA 3'-end processing > mRNA polyadenylation > Cleavage Factor I (CF-Im) complex > component CPFS6/CFIm68
Identifier: 16.3.1.4.2
Parent bin: RNA processing > RNA 3'-end processing > mRNA polyadenylation > Cleavage Factor I (CF-Im) complex
